Drug metabolism - cytochrome P450 in unclassified Bacteroides (metagenomic species pangenome msp_0351)
Subsystem of Gut microbiome atlas model msp_0351, a genome-scale metabolic model of unclassified Bacteroides (metagenomic species pangenome msp_0351). It holds 4 reactions.
The model file names no subsystems; reactions are grouped by the subsystem or pathway that their identifiers have in BiGG, VMH, KEGG or MetaCyc, so a group may be only a fragment of its pathway.

1. aldophosphamide:glutathione R-transferase (rxn11808), EC 2.5.1.18
   GSH + Aldophosphamide <-> H2O + 4-Glutathionyl cyclophosphamide  (cytosol)

2. alcophosphamide:NAD+ oxidoreductase (rxn11809), EC 1.1.1.1
   NADH + H+ + Aldophosphamide <-> NAD + Alcophosphamide  (cytosol)

3. 2-phenyl-1,3-propanediol monocarbamate:NAD+ oxidoreductase (rxn11834), EC 1.1.1.1
   NADH + H+ + 3-Carbamoyl-2-phenylpropionaldehyde -> NAD + 2-Phenyl-1,3-propanediol monocarbamate  (cytosol)

4. 4-hydroxy-5-phenyltetrahydro-1,3-oxazin-2-one:NAD+ oxidoreductase (rxn11838), EC 1.1.1.1
   NADH + H+ + 5-Phenyl-1,3-oxazinane-2,4-dione -> NAD + 4-Hydroxy-5-phenyltetrahydro-1,3-oxazin-2-one  (cytosol)